A KEGG organism pathway
Organism: Shewanella marisflavi (Prokaryotes > Bacteria > other Gammaproteobacteria > Shewanella)
The steps and any description are KEGG's general ones. This genome's genes are matched to them by orthology.

[Reactions]
- 3-Oxo-OPC8-CoA => OPC6-CoA. OPC6-CoA + Acetyl-CoA <=> CoA + 3-Oxo-OPC8-CoA (R07891, EC 2.3.1.16). Catalysed by acetyl-CoA acyltransferase: CFF01_00095, fadI (CFF01_07175).
- 3-Oxo-OPC6-CoA => OPC4-CoA. OPC4-CoA + Acetyl-CoA <=> CoA + 3-Oxo-OPC6-CoA (R07895, EC 2.3.1.16). Catalysed by acetyl-CoA acyltransferase: CFF01_00095, fadI.
- 3-Oxo-OPC4-CoA => (+)-7-Isojasmonic acid CoA. (+)-7-Isojasmonic acid CoA + Acetyl-CoA <=> CoA + 3-Oxo-OPC4-CoA (R07899, EC 2.3.1.16). Catalysed by acetyl-CoA acyltransferase: CFF01_00095, fadI.
- Phosphatidylcholine => (9Z,12Z,15Z)-Octadecatrienoic acid. Phosphatidylcholine + H2O <=> 1-Acyl-sn-glycero-3-phosphocholine + (9Z,12Z,15Z)-Octadecatrienoic acid (R07859, EC 3.1.1.4). Catalysed by phospholipase A1/A2: CFF01_03230.
- Phosphatidylcholine => (9Z,12Z,15Z)-Octadecatrienoic acid. Phosphatidylcholine + H2O <=> 2-Acyl-sn-glycero-3-phosphocholine + (9Z,12Z,15Z)-Octadecatrienoic acid (R07860, EC 3.1.1.32). Catalysed by phospholipase A1/A2: CFF01_03230.

The pathway described above: alpha-Linolenic acid metabolism - Shewanella marisflavi
KEGG pathway smav00592
Class: Metabolism > Lipid metabolism
